CFAP418
Organism: Homo sapiens
Evidence: text mining, prediction, high-throughput screens or automatic expansion of pathway diagrams; not curated as such by hand
Identifier: Q96NL8
Protein name: Cilia- and flagella-associated protein 418

Text-mined or predicted regulation:
1. FOXA1 (Hepatocyte nuclear factor 3-alpha) regulates transcription of CFAP418 [PAZAR, DoRothEA confidence D; PMID 21572391]
2. Transcription factors without a cited paper, each regulates transcription of CFAP418: AR, CEBPA, CTCF, E2F1, EGR1, ESR1, ETS1, FOS, GATA2, GATA3, HNF4A, STAT1, TAL1, TFAP2C [PAZAR, DoRothEA confidence D]; BDP1, EP300, GTF2B, POLR3A, TBP [ENCODE-proximal]

Intercellular roles and location: intracellular